# Chromatin organisation > post-translational histone modification > histone acetylation > HD1-type histone deacetylase family > class-I histone deacetylase activities > HHP1-HDA6 histone deacetylation complex > component MBD2

Organism: Glycine max
Source: MapMan bin assignment (MapMan store resource 533)

Genes assigned to this bin (2):
- LOC100790117 (methyl-CpG-binding domain-containing protein 2)
- LOC100810153 (methyl-CpG-binding domain-containing protein 2)

Identifier: 12.3.2.3.1.3.4
Parent bin: Chromatin organisation > post-translational histone modification > histone acetylation > HD1-type histone deacetylase family > class-I histone deacetylase activities > HHP1-HDA6 histone deacetylation complex
